Methylglyoxal degradation in Pseudoalteromonas phenolica

Class: Secondary metabolite metabolism. Proteins placed by automatic annotation (unreviewed entries).

Sub-pathway: (R)-lactate from methylglyoxal
Step 2 of 2: hydroxyacylglutathione hydrolase (EC 3.1.2.6). Genes: gloB (PP2015_880, A0A0S2JZH2)
  an S-(2-hydroxyacyl)glutathione + H2O = a 2-hydroxy carboxylate + glutathione + H(+) [RHEA:21864]
